Clusters of the STRING functional association network
Organism: Eucalyptus grandis

Mixed, incl. Rho (Ras homology) subfamily of Ras-like small GTPases, and Formin-like family, plant: EUGRSUZ_K01081, EUGRSUZ_K02348, EUGRSUZ_K02869, EUGRSUZ_J01998, EUGRSUZ_J02468, EUGRSUZ_I01414, EUGRSUZ_I02176, EUGRSUZ_I02331, EUGRSUZ_H00282, EUGRSUZ_H00495, EUGRSUZ_H02500, EUGRSUZ_G01779, EUGRSUZ_G03398, A0A059BQQ4, A0A059BRC7, EUGRSUZ_F03288, EUGRSUZ_E02646, EUGRSUZ_E03314, EUGRSUZ_E03927, EUGRSUZ_D01202, EUGRSUZ_D01404, EUGRSUZ_D01410, EUGRSUZ_C00145, EUGRSUZ_C01270, EUGRSUZ_C03813, EUGRSUZ_B00349, EUGRSUZ_B01924, EUGRSUZ_B01931, EUGRSUZ_B02572, EUGRSUZ_B02900, EUGRSUZ_B03375, EUGRSUZ_A01735
Mixed, incl. Rho (Ras homology) subfamily of Ras-like small GTPases, and Rho protein signal transduction: EUGRSUZ_K01081, EUGRSUZ_K02348, EUGRSUZ_K02869, EUGRSUZ_J01998, EUGRSUZ_J02468, EUGRSUZ_I01414, EUGRSUZ_I02176, EUGRSUZ_I02331, EUGRSUZ_H00282, EUGRSUZ_H00495, EUGRSUZ_H02500, EUGRSUZ_G01779, A0A059BQQ4, A0A059BRC7, EUGRSUZ_E03314, EUGRSUZ_E03927, EUGRSUZ_D01202, EUGRSUZ_D01404, EUGRSUZ_D01410, EUGRSUZ_C00145, EUGRSUZ_C01270, EUGRSUZ_C03813, EUGRSUZ_B00349, EUGRSUZ_B01931, EUGRSUZ_B02572, EUGRSUZ_B02900, EUGRSUZ_A01735
Mixed, incl. Rho (Ras homology) subfamily of Ras-like small GTPases, and FERM/acyl-CoA-binding protein superfamily: EUGRSUZ_K02869, EUGRSUZ_I02176, EUGRSUZ_H02500, EUGRSUZ_E03314, EUGRSUZ_C00145, EUGRSUZ_C01270, EUGRSUZ_C03813, EUGRSUZ_B00349, EUGRSUZ_B01931, EUGRSUZ_B02900, EUGRSUZ_A01735
Mixed, incl. Prismane-like superfamily, and E3 ubiquitin-protein ligase RBBP6 family: EUGRSUZ_K02869, EUGRSUZ_I02176, EUGRSUZ_H02500, EUGRSUZ_E03314, EUGRSUZ_C00145, EUGRSUZ_B00349
glycyl-tRNA aminoacylation: EUGRSUZ_H04784, EUGRSUZ_H04980, EUGRSUZ_G01975, EUGRSUZ_G02153, EUGRSUZ_B01310
Rho (Ras homology) subfamily of Ras-like small GTPases, and Rho protein signal transduction: EUGRSUZ_K01081, EUGRSUZ_K02348, EUGRSUZ_J02468, EUGRSUZ_I01414, EUGRSUZ_H00495, EUGRSUZ_G01779, A0A059BQQ4, A0A059BRC7, EUGRSUZ_E03927, EUGRSUZ_D01202, EUGRSUZ_D01410
Exocytic vesicle, and Rho (Ras homology) subfamily of Ras-like small GTPases: EUGRSUZ_K02348, EUGRSUZ_I01414, EUGRSUZ_G01779, A0A059BQQ4, A0A059BRC7
Cortical actin cytoskeleton, and CW-type Zinc Finger: EUGRSUZ_K01371, EUGRSUZ_K03450, EUGRSUZ_E01882, A0A059CJ28, EUGRSUZ_B00549
VASt domain, and Voltage-gated calcium channel activity: EUGRSUZ_L01991, EUGRSUZ_L01993, EUGRSUZ_K01029, EUGRSUZ_K01031, EUGRSUZ_K01321, EUGRSUZ_K01030, EUGRSUZ_H02783, EUGRSUZ_H03256, EUGRSUZ_F03936, EUGRSUZ_E01549, A0A059C9M2, A0A059C9Z1, EUGRSUZ_D01196
ProlycopenC2 and GRAM domain-containing protein At1g03370/At5g50170-like, and Voltage-gated calcium channel activity: EUGRSUZ_L01991, EUGRSUZ_L01993, EUGRSUZ_K01029, EUGRSUZ_K01031, EUGRSUZ_K01030, EUGRSUZ_H03256, A0A059C9M2, A0A059C9Z1
Mixed, incl. Protein farnesylation, and GPN-loop GTPase: EUGRSUZ_L02278, EUGRSUZ_K01628, EUGRSUZ_K02649, EUGRSUZ_J00022, EUGRSUZ_J01457, EUGRSUZ_I01812, EUGRSUZ_H00684, EUGRSUZ_H04158, EUGRSUZ_G01811, EUGRSUZ_G02601, EUGRSUZ_G02666, EUGRSUZ_F01894, EUGRSUZ_F02248, A0A059BRQ6, A0A059BSK4, EUGRSUZ_E03994, EUGRSUZ_D01405, EUGRSUZ_D02317, EUGRSUZ_B02173, EUGRSUZ_B03069, A0A059DAC6, EUGRSUZ_A00076, A0A059DAX3, A0A059DB22, A0A059DBM6, EUGRSUZ_A01508
Protein farnesylation, and C-terminal protein methylation: EUGRSUZ_L02278, EUGRSUZ_J00022, EUGRSUZ_J01457, EUGRSUZ_I01812, EUGRSUZ_G02601, EUGRSUZ_G02666, EUGRSUZ_D01405, EUGRSUZ_D02317, EUGRSUZ_B03069, A0A059DAC6, EUGRSUZ_A00076, A0A059DAX3, A0A059DB22, A0A059DBM6, EUGRSUZ_A01508
Protein farnesylation, and Peptidase M48: EUGRSUZ_L02278, EUGRSUZ_J00022, EUGRSUZ_I01812, EUGRSUZ_D02317, A0A059DAC6, EUGRSUZ_A00076, A0A059DAX3, A0A059DB22, A0A059DBM6, EUGRSUZ_A01508
Protein farnesylation, and Peptidase M48: EUGRSUZ_I01812, EUGRSUZ_D02317, A0A059DAC6, EUGRSUZ_A00076, EUGRSUZ_A01508
phenylalanyl-tRNA aminoacylation: EUGRSUZ_E02529, EUGRSUZ_D00245, A0A059CS44, EUGRSUZ_C02274, A0A059CSV4, EUGRSUZ_B00970, EUGRSUZ_B02012
GPN-loop GTPase, and Methyltransferase Ppm1/Ppm2/Tcmp: EUGRSUZ_K01628, EUGRSUZ_H00684, EUGRSUZ_H04158, EUGRSUZ_G01811, EUGRSUZ_F01894, EUGRSUZ_F02248, A0A059BRQ6, A0A059BSK4, EUGRSUZ_E03994, EUGRSUZ_B02173
GPN-loop GTPase, and GTPase activity: EUGRSUZ_K01628, EUGRSUZ_H00684, EUGRSUZ_H04158, EUGRSUZ_F02248, EUGRSUZ_E03994
Sodium Bile acid symporter family, and BLOC complex: EUGRSUZ_K01979, EUGRSUZ_K02087, EUGRSUZ_K02827, EUGRSUZ_J00992, EUGRSUZ_J01603, EUGRSUZ_G02869, EUGRSUZ_F02878, EUGRSUZ_F03184, EUGRSUZ_F03227, EUGRSUZ_E00495, EUGRSUZ_E00496, EUGRSUZ_E00493, EUGRSUZ_D02234, EUGRSUZ_B02271, EUGRSUZ_B03869, EUGRSUZ_B04014
BLOC complex: EUGRSUZ_K01979, EUGRSUZ_G02869, EUGRSUZ_F02878, EUGRSUZ_B02271, EUGRSUZ_B04014
Sodium Bile acid symporter family: EUGRSUZ_K02087, EUGRSUZ_J00992, EUGRSUZ_F03227, EUGRSUZ_E00495, EUGRSUZ_B03869
Mixed, incl. ERAD pathway, and UBX domain: EUGRSUZ_L01693, EUGRSUZ_K00091, EUGRSUZ_K00456, EUGRSUZ_K00157, EUGRSUZ_K01043, EUGRSUZ_K01260, EUGRSUZ_K01010, EUGRSUZ_K01256, EUGRSUZ_K01261, EUGRSUZ_K01645, EUGRSUZ_K01258, EUGRSUZ_K01669, EUGRSUZ_K01846, EUGRSUZ_K02821, EUGRSUZ_K03426, EUGRSUZ_J00675, EUGRSUZ_I00013, EUGRSUZ_I01243, EUGRSUZ_I01692, EUGRSUZ_I01989, EUGRSUZ_I02477, EUGRSUZ_H02509, EUGRSUZ_H02771, EUGRSUZ_H03858, EUGRSUZ_H04379, EUGRSUZ_H04377, EUGRSUZ_H04378, EUGRSUZ_G02114, EUGRSUZ_G01731, EUGRSUZ_G02805, EUGRSUZ_G02441, EUGRSUZ_F00764, EUGRSUZ_E00535, EUGRSUZ_E03315, EUGRSUZ_E03986, EUGRSUZ_E03984, EUGRSUZ_E04248, EUGRSUZ_E04077, EUGRSUZ_D01693, EUGRSUZ_C00480, EUGRSUZ_C01036, EUGRSUZ_C00616, EUGRSUZ_C04191, EUGRSUZ_C03944, EUGRSUZ_C04189, EUGRSUZ_B00242, EUGRSUZ_B00877, EUGRSUZ_B00997, EUGRSUZ_B02622, EUGRSUZ_B02764, EUGRSUZ_B03155, EUGRSUZ_B03154, EUGRSUZ_B03159, EUGRSUZ_B03751, EUGRSUZ_A00051, EUGRSUZ_A00245, EUGRSUZ_A01098, EUGRSUZ_A01106, EUGRSUZ_A01812, EUGRSUZ_A02914
Mixed, incl. Ubiquitin-dependent ERAD pathway, and UBX domain: EUGRSUZ_L01693, EUGRSUZ_K00091, EUGRSUZ_K00157, EUGRSUZ_K01043, EUGRSUZ_K01260, EUGRSUZ_K01256, EUGRSUZ_K01261, EUGRSUZ_K01645, EUGRSUZ_K01258, EUGRSUZ_K02821, EUGRSUZ_K03426, EUGRSUZ_J00675, EUGRSUZ_I00013, EUGRSUZ_I01243, EUGRSUZ_I01692, EUGRSUZ_I01989, EUGRSUZ_H02509, EUGRSUZ_H02771, EUGRSUZ_H03858, EUGRSUZ_H04379, EUGRSUZ_H04377, EUGRSUZ_H04378, EUGRSUZ_G02114, EUGRSUZ_G01731, EUGRSUZ_G02441, EUGRSUZ_F00764, EUGRSUZ_E00535, EUGRSUZ_E03986, EUGRSUZ_E03984, EUGRSUZ_E04248, EUGRSUZ_E04077, EUGRSUZ_D01693, EUGRSUZ_C00480, EUGRSUZ_C01036, EUGRSUZ_C00616, EUGRSUZ_C04191, EUGRSUZ_C03944, EUGRSUZ_C04189, EUGRSUZ_B00242, EUGRSUZ_B00877, EUGRSUZ_B00997, EUGRSUZ_B02622, EUGRSUZ_B02764, EUGRSUZ_B03751, EUGRSUZ_A00051, EUGRSUZ_A00245, EUGRSUZ_A01098, EUGRSUZ_A01106, EUGRSUZ_A02914
Mixed, incl. Ubiquitin-dependent ERAD pathway, and UBX domain: EUGRSUZ_L01693, EUGRSUZ_K00091, EUGRSUZ_K00157, EUGRSUZ_K01260, EUGRSUZ_K01256, EUGRSUZ_K01261, EUGRSUZ_K01258, EUGRSUZ_K03426, EUGRSUZ_I00013, EUGRSUZ_I01243, EUGRSUZ_I01692, EUGRSUZ_I01989, EUGRSUZ_H02509, EUGRSUZ_H02771, EUGRSUZ_H03858, EUGRSUZ_H04379, EUGRSUZ_H04377, EUGRSUZ_H04378, EUGRSUZ_G02114, EUGRSUZ_G01731, EUGRSUZ_G02441, EUGRSUZ_F00764, EUGRSUZ_E00535, EUGRSUZ_E03986, EUGRSUZ_E03984, EUGRSUZ_E04248, EUGRSUZ_E04077, EUGRSUZ_D01693, EUGRSUZ_C00480, EUGRSUZ_C01036, EUGRSUZ_C00616, EUGRSUZ_C04191, EUGRSUZ_C03944, EUGRSUZ_C04189, EUGRSUZ_B00242, EUGRSUZ_B00877, EUGRSUZ_B00997, EUGRSUZ_B02622, EUGRSUZ_B02764, EUGRSUZ_A00051, EUGRSUZ_A00245, EUGRSUZ_A01098, EUGRSUZ_A01106, EUGRSUZ_A02914
VCP-NPL4-UFD1 AAA ATPase complex, and UBX domain: EUGRSUZ_L01693, EUGRSUZ_K01260, EUGRSUZ_K01256, EUGRSUZ_K01261, EUGRSUZ_K01258, EUGRSUZ_K03426, EUGRSUZ_I01243, EUGRSUZ_I01989, EUGRSUZ_H02771, EUGRSUZ_G02114, EUGRSUZ_G01731, EUGRSUZ_F00764, EUGRSUZ_E00535, EUGRSUZ_E03986, EUGRSUZ_B00242, EUGRSUZ_B02622, EUGRSUZ_A00245, EUGRSUZ_A01098, EUGRSUZ_A01106
VCP-NPL4-UFD1 AAA ATPase complex, and UBX domain: EUGRSUZ_L01693, EUGRSUZ_K01260, EUGRSUZ_K01258, EUGRSUZ_K03426, EUGRSUZ_I01243, EUGRSUZ_I01989, EUGRSUZ_G01731, EUGRSUZ_F00764, EUGRSUZ_B00242, EUGRSUZ_B02622, EUGRSUZ_A01106
Mixed, incl. VCP-NPL4-UFD1 AAA ATPase complex, and Nuclear membrane reassembly: EUGRSUZ_L01693, EUGRSUZ_K01260, EUGRSUZ_I01243, EUGRSUZ_I01989, EUGRSUZ_F00764, EUGRSUZ_A01106
AAA ATPase, CDC48 family, and Ufd1-like, Nn domain: EUGRSUZ_K01258, EUGRSUZ_K03426, EUGRSUZ_G01731, EUGRSUZ_B00242, EUGRSUZ_B02622
SEP domain, and PUB domain: EUGRSUZ_H02771, EUGRSUZ_G02114, EUGRSUZ_E03986, EUGRSUZ_A00245, EUGRSUZ_A01098
Mixed, incl. Sel1-like repeat, and Derlin: EUGRSUZ_K00091, EUGRSUZ_K00157, EUGRSUZ_I00013, EUGRSUZ_H02509, EUGRSUZ_G02441, EUGRSUZ_E04248, EUGRSUZ_E04077, EUGRSUZ_D01693, EUGRSUZ_C00480, EUGRSUZ_C01036, EUGRSUZ_C00616, EUGRSUZ_C04191, EUGRSUZ_C03944, EUGRSUZ_C04189, EUGRSUZ_B00877, EUGRSUZ_B00997, EUGRSUZ_A02914
Mixed, incl. Derlin, and ERAD-associated E3 ubiquitin-protein ligase component HRD3: EUGRSUZ_K00157, EUGRSUZ_I00013, EUGRSUZ_H02509, EUGRSUZ_G02441, EUGRSUZ_E04077, EUGRSUZ_D01693, EUGRSUZ_C00480, EUGRSUZ_C01036, EUGRSUZ_C00616, EUGRSUZ_B00877, EUGRSUZ_B00997, EUGRSUZ_A02914
ERAD-associated E3 ubiquitin-protein ligase component HRD3, and Derlin: EUGRSUZ_I00013, EUGRSUZ_E04077, EUGRSUZ_C00480, EUGRSUZ_C00616, EUGRSUZ_B00877, EUGRSUZ_B00997
Mixed, incl. Methyltransferase-like protein 22, and Phagophore: EUGRSUZ_K01043, EUGRSUZ_K01645, EUGRSUZ_K02821, EUGRSUZ_J00675, EUGRSUZ_B03751
Erlin1/2, and E3 ubiquitin-protein ligase RNF5/RNF185-like: EUGRSUZ_K01010, EUGRSUZ_K01846, EUGRSUZ_E03315, EUGRSUZ_B03155, EUGRSUZ_B03159
Rescue of stalled ribosome, and Ankyrin repeat and zinc finger domain-containing protein 1/VMS1: A0A058ZS35, A0A058ZT58, EUGRSUZ_L00743, EUGRSUZ_K00591, EUGRSUZ_J01850, EUGRSUZ_H04083, EUGRSUZ_F02257, EUGRSUZ_D02443, EUGRSUZ_C00197, EUGRSUZ_B00491, EUGRSUZ_B00583
RQC complex, and VLRF1/Vms1: EUGRSUZ_L00743, EUGRSUZ_K00591, EUGRSUZ_J01850, EUGRSUZ_H04083, EUGRSUZ_D02443
Class I peroxisomal membrane protein import, and Peroxisomal membrane transport: A0A058ZQW6, A0A058ZS36, EUGRSUZ_L02127, EUGRSUZ_L02086, EUGRSUZ_L00603, EUGRSUZ_K00303, EUGRSUZ_K00161, EUGRSUZ_K01172, EUGRSUZ_K01688, EUGRSUZ_K01630, EUGRSUZ_J01273, EUGRSUZ_I02746, EUGRSUZ_H01193, EUGRSUZ_H01157, EUGRSUZ_H02194, EUGRSUZ_H02561, EUGRSUZ_H03015, EUGRSUZ_H04484, EUGRSUZ_H04794, EUGRSUZ_G01657, EUGRSUZ_G02569, EUGRSUZ_G03034, EUGRSUZ_F01979, EUGRSUZ_F01972, EUGRSUZ_F02265, EUGRSUZ_F02324, A0A059BZ25, EUGRSUZ_E00338, EUGRSUZ_E00214, EUGRSUZ_E00337, EUGRSUZ_E00341, EUGRSUZ_E00144, EUGRSUZ_E00342, EUGRSUZ_E01005, EUGRSUZ_E01315, EUGRSUZ_E01317, EUGRSUZ_E01989, EUGRSUZ_E02009, EUGRSUZ_D01349, EUGRSUZ_D02393, EUGRSUZ_D02397, EUGRSUZ_D02241, EUGRSUZ_C00041, EUGRSUZ_D02410, EUGRSUZ_C03149, EUGRSUZ_C03819, EUGRSUZ_B00317, EUGRSUZ_B00855, EUGRSUZ_B02072, EUGRSUZ_B02154, EUGRSUZ_B02821, EUGRSUZ_B02811, EUGRSUZ_B02990, EUGRSUZ_B02991, EUGRSUZ_B03723, EUGRSUZ_A00964
Amidase, and Aminoacyl-tRNA synthetase, class II (D/K/N): GATA, EUGRSUZ_I00054, EUGRSUZ_I01382, EUGRSUZ_I01387, EUGRSUZ_I01384, EUGRSUZ_I01389, A0A059ASA0, EUGRSUZ_I02569, EUGRSUZ_I02570, A0A059AT22, EUGRSUZ_I02661, EUGRSUZ_I02568, EUGRSUZ_H00731, GATB, EUGRSUZ_H04490, GATB-2, EUGRSUZ_G01763, EUGRSUZ_G01762, EUGRSUZ_D02080, EUGRSUZ_C00233, EUGRSUZ_C00933
Class I peroxisomal membrane protein import, and Peroxisomal membrane transport: EUGRSUZ_L02127, EUGRSUZ_L02086, EUGRSUZ_L00603, EUGRSUZ_K00303, EUGRSUZ_K00161, EUGRSUZ_K01172, EUGRSUZ_K01688, EUGRSUZ_K01630, EUGRSUZ_J01273, EUGRSUZ_I02746, EUGRSUZ_H01193, EUGRSUZ_H01157, EUGRSUZ_H02194, EUGRSUZ_H02561, EUGRSUZ_H03015, EUGRSUZ_H04484, EUGRSUZ_H04794, EUGRSUZ_G01657, EUGRSUZ_G02569, EUGRSUZ_G03034, EUGRSUZ_F01979, EUGRSUZ_F01972, EUGRSUZ_F02265, A0A059BZ25, EUGRSUZ_E00214, EUGRSUZ_E00337, EUGRSUZ_E00144, EUGRSUZ_E00342, EUGRSUZ_E01005, EUGRSUZ_E01315, EUGRSUZ_E01989, EUGRSUZ_E02009, EUGRSUZ_D01349, EUGRSUZ_D02393, EUGRSUZ_D02397, EUGRSUZ_D02241, EUGRSUZ_C00041, EUGRSUZ_D02410, EUGRSUZ_C03149, EUGRSUZ_B00317, EUGRSUZ_B00855, EUGRSUZ_B02072, EUGRSUZ_B02154, EUGRSUZ_B02821, EUGRSUZ_B02811, EUGRSUZ_B02990, EUGRSUZ_B02991, EUGRSUZ_B03723
Class I peroxisomal membrane protein import, and Peroxisomal membrane transport: EUGRSUZ_L02127, EUGRSUZ_L02086, EUGRSUZ_L00603, EUGRSUZ_K00303, EUGRSUZ_K00161, EUGRSUZ_K01688, EUGRSUZ_K01630, EUGRSUZ_J01273, EUGRSUZ_I02746, EUGRSUZ_H01193, EUGRSUZ_H01157, EUGRSUZ_H02194, EUGRSUZ_H02561, EUGRSUZ_H03015, EUGRSUZ_H04484, EUGRSUZ_H04794, EUGRSUZ_G02569, EUGRSUZ_G03034, EUGRSUZ_F01979, EUGRSUZ_F01972, EUGRSUZ_F02265, A0A059BZ25, EUGRSUZ_E00214, EUGRSUZ_E00144, EUGRSUZ_E01005, EUGRSUZ_E01989, EUGRSUZ_E02009, EUGRSUZ_D01349, EUGRSUZ_D02393, EUGRSUZ_D02397, EUGRSUZ_D02241, EUGRSUZ_C00041, EUGRSUZ_D02410, EUGRSUZ_C03149, EUGRSUZ_B00317, EUGRSUZ_B00855, EUGRSUZ_B02072, EUGRSUZ_B02154, EUGRSUZ_B02821, EUGRSUZ_B02811, EUGRSUZ_B02990, EUGRSUZ_B02991, EUGRSUZ_B03723
Class I peroxisomal membrane protein import, and Peroxisomal membrane transport: EUGRSUZ_L02127, EUGRSUZ_L02086, EUGRSUZ_L00603, EUGRSUZ_K00303, EUGRSUZ_K00161, EUGRSUZ_K01630, EUGRSUZ_J01273, EUGRSUZ_I02746, EUGRSUZ_H01193, EUGRSUZ_H01157, EUGRSUZ_H02561, EUGRSUZ_H04484, EUGRSUZ_H04794, EUGRSUZ_G02569, EUGRSUZ_G03034, EUGRSUZ_F01979, EUGRSUZ_F01972, A0A059BZ25, EUGRSUZ_E00214, EUGRSUZ_E00144, EUGRSUZ_E01989, EUGRSUZ_E02009, EUGRSUZ_D02393, EUGRSUZ_D02397, EUGRSUZ_D02241, EUGRSUZ_C00041, EUGRSUZ_D02410, EUGRSUZ_C03149, EUGRSUZ_B00317, EUGRSUZ_B00855, EUGRSUZ_B02072, EUGRSUZ_B02154, EUGRSUZ_B02811, EUGRSUZ_B02990, EUGRSUZ_B03723
